Target: OTX2
Organism: Homo sapiens
Evidence: text mining, prediction, high-throughput screens or automatic expansion of pathway diagrams; not curated as such by hand
Identifier: P32243
Protein name: Homeobox protein OTX2

Text-mined or predicted regulation:
- OTX2 (Homeobox protein OTX2) induces transcription of OTX2 [ExTRI; PMID 10926781, 23364326, 9053323]
- ESRRB (Steroid hormone receptor ERR2) induces transcription of OTX2 [ExTRI; PMID 21602925]
- GBX2 (Homeobox protein GBX-2) represses transcription of OTX2 [GEREDB; PMID 17060451]
- NEUROD1 (Neurogenic differentiation factor 1) induces transcription of OTX2 [ExTRI; PMID 21602925]
- NR2E3 (Photoreceptor-specific nuclear receptor) induces transcription of OTX2 [ExTRI; PMID 21602925]
- PAX6 (Paired box protein Pax-6) induces transcription of OTX2 [ExTRI; PMID 15110720]
- RARA (Retinoic acid receptor alpha) induces transcription of OTX2 [ExTRI; PMID 9006080]
- Transcription factors without a cited paper, each regulates transcription of OTX2: ATF2, PCGF2, SATB1, SP4 [ReMap, DoRothEA confidence D]; FOXA1 [HOCOMOCO, PAZAR, DoRothEA confidence C]; GATA3, TFAP2C [PAZAR, DoRothEA confidence D]; NANOG [ENCODE-proximal, ReMap, DoRothEA confidence D]; TCF12 [ENCODE-proximal]